Folate biosynthesis in Geovibrio thiophilus DSM 11263

Genome GCF_004087915.1 (Deferribacterota); 6 of 9 orthologous groups present.

- FolE2, GTP cyclohydrolase II (COG1469; EC 3.5.4.16): EP073_RS00545 (WP_128465227.1, 259 aa)
  GTP + H2O = 7,8-dihydroneopterin 3'-triphosphate + formate + H(+)
- NIF3, GTP cyclohydrolase II (COG0327; EC 3.5.4.16): EP073_RS06155 (WP_128466290.1, 366 aa)
  GTP + H2O = 7,8-dihydroneopterin 3'-triphosphate + formate + H(+)
- PhoA, Alkaline phosphatase (COG1785; EC 3.1.3.1): EP073_RS07820 (WP_164885310.1, 975 aa)
  a phosphate monoester + H2O = an alcohol + phosphate
- FolK, 7,8-dihydro-6-hydroxymethylpterin-pyrophosphokinase (COG0801; EC 2.7.6.3): EP073_RS07565 (WP_128466549.1, 167 aa)
  6-hydroxymethyl-7,8-dihydropterin + ATP = (7,8-dihydropterin-6-yl)methyl diphosphate + AMP + H(+)
- FolP, Dihydropteroate synthase (COG0294; EC 2.5.1.15): EP073_RS06330 (WP_241654055.1, 396 aa)
  (7,8-dihydropterin-6-yl)methyl diphosphate + 4-aminobenzoate = 7,8-dihydropteroate + diphosphate
- FolC, Folylpolyglutamate synthase/Dihydrofolate synthase (COG0285; EC 6.3.2.12;EC 6.3.2.17): EP073_RS09015 (WP_283808390.1, 349 aa)
  7,8-dihydropteroate + L-glutamate + ATP = 7,8-dihydrofolate + ADP + phosphate + H(+); (6S)-5,6,7,8-tetrahydrofolyl-(gamma-L-Glu)(n) + L-glutamate + ATP = (6S)-5,6,7,8-tetrahydrofolyl-(gamma-L-Glu)(n+1) + ADP + phosphate + H(+)
Not found in this genome: FolE (COG0302), FolB (COG1539), FolA (COG0262)
